A KEGG organism pathway
Organism: Limnospira fusiformis (Prokaryotes > Bacteria > Cyanobacteriota > Limnospira)
The steps and any description are KEGG's general ones. This genome's genes are matched to them by orthology.

[Reactions]
2,5-Dichloro-carboxymethylenebut-2-en-4-olide => 2,5-Dichloro-4-oxohex-2-enedioate. 2,5-Dichloro-carboxymethylenebut-2-en-4-olide + H2O <=> 2,5-Dichloro-4-oxohex-2-enedioate (R06835, EC 3.1.1.45). Catalysed by carboxymethylenebutenolidase: HFV01_19730.
cis-2-Chloro-4-carboxymethylenebut-2-en-1,4-olide => 2-Chloromaleylacetate. cis-2-Chloro-4-carboxymethylenebut-2-en-1,4-olide + H2O <=> 2-Chloromaleylacetate (R05511, EC 3.1.1.45). Catalysed by carboxymethylenebutenolidase: HFV01_19730.
trans-4-Carboxymethylenebut-2-en-4-olide => 2-Maleylacetate. trans-4-Carboxymethylenebut-2-en-4-olide + H2O <=> 2-Maleylacetate (R06838, EC 3.1.1.45). Catalysed by carboxymethylenebutenolidase: HFV01_19730.
cis-4-Carboxymethylenebut-2-en-4-olide => 2-Maleylacetate. cis-4-Carboxymethylenebut-2-en-4-olide + H2O <=> 2-Maleylacetate (R03893, EC 3.1.1.45). Catalysed by carboxymethylenebutenolidase: HFV01_19730.
Protoanemonin => cis-Acetylacrylate. Protoanemonin + H2O <=> cis-Acetylacrylate (R05510, EC 3.1.1.45). Catalysed by carboxymethylenebutenolidase: HFV01_19730.
2,3,5-Trichlorodienelactone => 2,3,5-Trichloromaleylacetate. 2,3,5-Trichlorodienelactone + H2O <=> 2,3,5-Trichloromaleylacetate (R09136, EC 3.1.1.45). Catalysed by carboxymethylenebutenolidase: HFV01_19730.

The pathway described above: Chlorocyclohexane and chlorobenzene degradation - Limnospira fusiformis
KEGG pathway lfs00361
Class: Metabolism > Xenobiotics biodegradation and metabolism
